mevalonate pathway I

Organism: Carica papaya
Source: PapayaCyc enzyme list, placed on PMN pathways by enzyme name (computationally predicted pathway/genome database)

Steps:
1. 2 acetyl-CoA <=> acetoacetyl-CoA + coenzyme A (EC 2.3.1.16, 2.3.1.9; ACETYL-COA-ACETYLTRANSFER-RXN)
   enzyme: acetyl-CoA acetyltransferase, encoded by EVM.TU.SUPERCONTIG_211.35, EVM.TU.SUPERCONTIG_27.223
2. acetoacetyl-CoA + H2O + acetyl-CoA => H+ + coenzyme A + (S)-3-hydroxy-3-methylglutaryl-CoA (EC 2.3.3.10; HYDROXYMETHYLGLUTARYL-COA-SYNTHASE-RXN)
   enzyme: hydroxymethyl glutaryl-CoA synthase, encoded by EVM.TU.SUPERCONTIG_29.22
3. 2 H+ + 2 NADPH + (S)-3-hydroxy-3-methylglutaryl-CoA <=> 2 NADP+ + coenzyme A + (R)-mevalonate (EC 1.1.1.34; 1.1.1.34-RXN)
   enzyme: hydroxymethylglutaryl-CoA reductase, encoded by EVM.TU.SUPERCONTIG_232.9, EVM.TU.SUPERCONTIG_26.7, EVM.TU.SUPERCONTIG_6.348
4. (R)-mevalonate + ATP <=> H+ + (R)-5-phosphomevalonate + ADP (EC 2.7.1.36; MEVALONATE-KINASE-RXN)
   enzyme: mevalonate kinase, encoded by EVM.TU.SUPERCONTIG_48.35
5. (R)-5-phosphomevalonate + ATP <=> (R)-mevalonate diphosphate + ADP (EC 2.7.4.2; PHOSPHOMEVALONATE-KINASE-RXN)
   enzyme: phosphomevalonate kinase, encoded by EVM.TU.SUPERCONTIG_16.4
6. (R)-mevalonate diphosphate + ATP => phosphate + CO2 + 3-methylbut-3-en-1-yl diphosphate + ADP (EC 4.1.1.33; DIPHOSPHOMEVALONTE-DECARBOXYLASE-RXN)
   enzyme: diphosphomevalonate decarboxylase, encoded by EVM.TU.SUPERCONTIG_183.13
7. 3-methylbut-3-en-1-yl diphosphate <=> prenyl diphosphate (EC 5.3.3.2; IPPISOM-RXN)
   enzyme: isopentenyl-diphosphate Delta-isomerase, encoded by EVM.TU.SUPERCONTIG_1105.3

Genes (10): EVM.TU.SUPERCONTIG_211.35, EVM.TU.SUPERCONTIG_27.223, EVM.TU.SUPERCONTIG_29.22, EVM.TU.SUPERCONTIG_232.9, EVM.TU.SUPERCONTIG_26.7, EVM.TU.SUPERCONTIG_6.348, EVM.TU.SUPERCONTIG_48.35, EVM.TU.SUPERCONTIG_16.4, EVM.TU.SUPERCONTIG_183.13, EVM.TU.SUPERCONTIG_1105.3

Identifier: PWY-922
Synonyms: isoprenoid pathway; MVA pathway; isopentenyl diphosphate biosynthesis; dimethylallyl diphosphate biosynthesis
Pathway class: Mevalonate Pathways
Part of: superpathway of geranylgeranyldiphosphate biosynthesis I (via mevalonate)
Linked pathways: 3-methylbut-3-en-1-yl diphosphate -> geranyl diphosphate biosynthesis; acetyl-CoA -> pyruvate decarboxylation to acetyl CoA; prenyl diphosphate -> trans, trans-farnesyl diphosphate biosynthesis; (2E,6E)-farnesyl diphosphate -> superpathway of ergosterol biosynthesis I
Evidence in the reference record: computational

Summary (from the reference record of this pathway):
General Information: The biosynthesis of 3-methylbut-3-en-1-yl diphosphate (IPP) occurs via two distinct routes: the mevalonate pathway I (MVA pathway, this pathway) and the methylerythritol phosphate pathway I (MEP pathway). In the former, IPP is synthesized from the condensation of three acetyl-CoA molecules; General background: The biosynthesis of isopentenyl pyrophosphate (IPP) occurs via two distinct routes: the mevalonate pathway (MVA pathway, this pathway) and the methylerythritol phosphate pathway I (MEP pathway) [PMID 10584331]. In the former, IPP is synthesized from the condensation of three acetyl-CoA molecules; in contrast the MEP pathway occurs via the condensation of pyruvate and D-glyceraldehyde 3-phosphate. For many years, the MVA pathway was considered to be the sole source of IPP in all living organisms, however, several inconsistencies led to the discovery of the MEP pathway in bacteria and plants. In the latter the MVA pathway is located in the cytosol whilst the MEP pathway is found in plastids [PMID 12735695]. In eukaryotic cells, the mevalonate pathway leads to phytosterol biosynthesis (plants), superpathway of ergosterol biosynthesis I and dolichols via the formation of farnesyl diphosphate (FPP). IPP from this pathway is also used to synthesize cytosolic geranylgeranyl diphosphate (GGPP) which is used (along with FPP) for the prenylation of proteins. In plants, the mevalonate pathway is also a source of isoprene units for the biosynthesis of a variety of terpenoids (cytokinins, brassinosteroids, sesquiterpenes, polyprenoids). However, the MVA pathway appears not to function independently from the MEP pathway but rather interacts through metabolic cross-talk [PMID 12736259]. About the pathway: This pathway described as mevalonat pathway displays the enzymatic steps that lead to mevalonate and the further conversion towards dimethylallyl pyrophosphate (DMPP) one of the crucial intermediates that give rise to several terpenoid and plant hormone pathways. Most of the enzymes characterized in Arabidopsis thaliana from this pathway have been demonstrated to be fully functional, largely through functional complementation of bacterial and yeast mutant strains. The first enzyme of the pathway, i.e. acetoacetyl (AcAc)-CoA thiolase (AACT; EC 2.3.1.9) that catalyzes the condensation of two acetyl-CoA to form acetoacetyl-CoA has not yet been identified in Arabidopsis. The following enzyme hydroxymethylglutaryl-CoA synthase (HMGS) catalyzes the formation of the thermodynamically favourable aldol condensation of one molecule of AcAc-CoA with acetyl-CoA to form one molecule of S-HMG-CoA [PMID 8566777]. The proposal that the conversion from acetyl-CoA to hydroxymethylglutaryl-CoA comprising two enzymatic steps is carried out by a single enzyme [PMID 1685759] [PMID 8123686] was not confirmed as the yeast mutant deficient in acetoacetyl-CoA thiolase could not be functionally complemented. The isolation and characterization of hydroxymethylglutaryl-CoA synthase from Brassica juncea indicates that those conversions are conducted by two independent proteins [PMID 15233626]. The last enzymatic step to form mevalonate is accomplished by hydroxymethylglutaryl-CoA (HMG-CoA) reductase, which are encoded in Arabidopsis by two genes HMG1 and HMG2 from which HMG1 forms two isoforms, HMGR1S and HMGR1L [PMID 10333388]. The enzyme is located within the Endoplasmatic Reticulum (ER) but has also been found within new and so far unidentified vesicular structures in the cytoplasm and within the vacuole of differentiated cotyledon cells [PMID 15618432]. The remaining steps towards DMPP comprise two phosphorylation steps to convert mevalonate to mevalonate-5-diphosphate [PMID 7958957] [PMID 10794536]. Following the ATP-dependent decarboxylation of mevalonate-5-diphosphate to generate isopentenyl-pyrophosphate (IPP) [PMID 10344201] the final enzyme of the pathway, isopentenyl-diphosphate delta-isomerase encoded by two genes (IPP1, IPP2) forms dimethylallyl pyrophosphate (DMPP) [PMID 9484444].
